Integrated stress response (ISR) signaling pathway - Edaphobacter albus
KEGG pathway edg04156
Organism: Edaphobacter albus (Prokaryotes > Bacteria > Acidobacteriota > Edaphobacter)
Genes are placed on KEGG's reference pathway by orthology. The organism may not use every step.
Class: Cellular Processes > Cell growth and death

Genes:
  htpG (H7846_17715): molecular chaperone HtpG [K04079]
  H7846_04640: tRNA-Met [K14230]
  H7846_10440: tRNA-Met [K14230]
  H7846_17750: tRNA-Ile [K14230]
  dnaK (H7846_14540): molecular chaperone DnaK [K04043]
  hscA (H7846_17360): Fe-S protein assembly chaperone HscA [K04043]
  groL (H7846_08155): chaperonin GroEL [K04077; EC 5.6.1.7]
